# Enzyme classification > EC_5 isomerases > EC_5.2 cis-trans-isomerase

Organism: Saccharum spontaneum
Source: MapMan bin assignment (PLAZA 5.0)

Genes assigned to this bin (22):
Sspon.06G0016660-2D Sspon.01G0000560-1A Sspon.08G0020150-3D Sspon.06G0026030-1B Sspon.02G0007700-2B Sspon.01G0000560-4D Sspon.02G0007690-3C Sspon.01G0000560-2B Sspon.06G0026030-2D Sspon.02G0007690-4D Sspon.02G0007700-1A Sspon.01G0000560-3C Sspon.02G0007690-1A Sspon.06G0004310-3D Sspon.06G0016660-1A Sspon.06G0020890-1B Sspon.03G0018610-2B Sspon.05G0036350-1C Sspon.04G0015360-2B Sspon.02G0007690-2B Sspon.08G0000110-1A Sspon.03G0018610-1A

Identifier: 50.5.2
Parent bin: Enzyme classification > EC_5 isomerases
